Protein biosynthesis > organelle machinery > mitochondrial ribosome biogenesis > small ribosomal subunit proteome > component mS82
Arabidopsis thaliana, MapMan bin assignment (MapMan store resource 532)

Identifier: 17.6.1.3.32
Parent bin: Protein biosynthesis > organelle machinery > mitochondrial ribosome biogenesis > small ribosomal subunit proteome

Genes assigned to this bin (1):
- AT4G22000 (tyrosine sulfotransferase-like protein)
